A KEGG organism pathway
Organism: Cryobacterium sp. LW097 (Prokaryotes > Bacteria > Actinomycetota > Cryobacterium)
Projected from a reference pathway through KEGG orthologs, so not all of it need apply to this organism.

Reaction sequence 1 (genes listed for only part of it)
1) Palmitoyl-CoA => trans-Hexadec-2-enoyl-CoA. Palmitoyl-CoA + FAD <=> trans-Hexadec-2-enoyl-CoA + FADH2 (R01279, EC 1.3.3.6). Catalysed by acyl-CoA oxidase: B7495_15385.
2) trans-Hexadec-2-enoyl-CoA <=> (S)-3-Hydroxyhexadecanoyl-CoA. Reaction R04738. No gene is listed for this step.
3) (S)-3-Hydroxyhexadecanoyl-CoA <=> 3-Oxopalmitoyl-CoA. Reaction R04737. No gene is listed for this step.
4) 3-Oxopalmitoyl-CoA <=> Tetradecanoyl-CoA + Acetyl-CoA. Tetradecanoyl-CoA + Acetyl-CoA <=> CoA + 3-Oxopalmitoyl-CoA (R03991, EC 2.3.1.16). Catalysed by acetyl-CoA acyltransferase: B7495_02665, B7495_09405.
5) Tetradecanoyl-CoA => trans-Tetradec-2-enoyl-CoA. Tetradecanoyl-CoA + FAD <=> trans-Tetradec-2-enoyl-CoA + FADH2 (R03990, EC 1.3.3.6). Catalysed by acyl-CoA oxidase: B7495_15385.
6) trans-Tetradec-2-enoyl-CoA <=> (S)-3-Hydroxytetradecanoyl-CoA. Reaction R04740. No gene is listed for this step.
7) (S)-3-Hydroxytetradecanoyl-CoA <=> 3-Oxotetradecanoyl-CoA. Reaction R04739. No gene is listed for this step.
8) 3-Oxotetradecanoyl-CoA <=> Lauroyl-CoA + Acetyl-CoA. Lauroyl-CoA + Acetyl-CoA <=> CoA + 3-Oxotetradecanoyl-CoA (R03858, EC 2.3.1.16). Catalysed by acetyl-CoA acyltransferase: B7495_02665, B7495_09405.
9) Lauroyl-CoA => 2-trans-Dodecenoyl-CoA. Lauroyl-CoA + FAD <=> 2-trans-Dodecenoyl-CoA + FADH2 (R03857, EC 1.3.3.6). Catalysed by acyl-CoA oxidase: B7495_15385.
10) 2-trans-Dodecenoyl-CoA <=> (S)-3-Hydroxydodecanoyl-CoA. Reaction R04170. No gene is listed for this step.
11) (S)-3-Hydroxydodecanoyl-CoA <=> 3-Oxododecanoyl-CoA. Reaction R04741. No gene is listed for this step.
12) 3-Oxododecanoyl-CoA <=> Decanoyl-CoA + Acetyl-CoA. Decanoyl-CoA + Acetyl-CoA <=> CoA + 3-Oxododecanoyl-CoA (R04742, EC 2.3.1.16). Catalysed by acetyl-CoA acyltransferase: B7495_02665, B7495_09405.
13) Decanoyl-CoA => trans-Dec-2-enoyl-CoA. Decanoyl-CoA + FAD <=> trans-Dec-2-enoyl-CoA + FADH2 (R04754, EC 1.3.3.6). Catalysed by acyl-CoA oxidase: B7495_15385.
14) trans-Dec-2-enoyl-CoA <=> (S)-Hydroxydecanoyl-CoA. Reaction R04744. No gene is listed for this step.
15) (S)-Hydroxydecanoyl-CoA <=> 3-Oxodecanoyl-CoA. Reaction R04743. No gene is listed for this step.
16) 3-Oxodecanoyl-CoA <=> Octanoyl-CoA + Acetyl-CoA. Octanoyl-CoA + Acetyl-CoA <=> CoA + 3-Oxodecanoyl-CoA (R03778, EC 2.3.1.16). Catalysed by acetyl-CoA acyltransferase: B7495_02665, B7495_09405.
17) Octanoyl-CoA => trans-Oct-2-enoyl-CoA. Octanoyl-CoA + FAD <=> trans-Oct-2-enoyl-CoA + FADH2 (R03777, EC 1.3.3.6). Catalysed by acyl-CoA oxidase: B7495_15385.
18) trans-Oct-2-enoyl-CoA <=> (S)-3-Hydroxyoctanoyl-CoA. Reaction R04746. No gene is listed for this step.
19) (S)-3-Hydroxyoctanoyl-CoA <=> 3-Oxooctanoyl-CoA. Reaction R04745. No gene is listed for this step.
20) 3-Oxooctanoyl-CoA <=> Hexanoyl-CoA + Acetyl-CoA. Hexanoyl-CoA + Acetyl-CoA <=> CoA + 3-Oxooctanoyl-CoA (R04747, EC 2.3.1.16). Catalysed by acetyl-CoA acyltransferase: B7495_02665, B7495_09405.
21) Hexanoyl-CoA => trans-Hex-2-enoyl-CoA. Hexanoyl-CoA + FAD <=> trans-Hex-2-enoyl-CoA + FADH2 (R04751, EC 1.3.3.6). Catalysed by acyl-CoA oxidase: B7495_15385.
22) trans-Hex-2-enoyl-CoA <=> (S)-Hydroxyhexanoyl-CoA. Reaction R04749. No gene is listed for this step.
23) (S)-Hydroxyhexanoyl-CoA <=> 3-Oxohexanoyl-CoA. Reaction R04748. No gene is listed for this step.
24) 3-Oxohexanoyl-CoA <=> Butanoyl-CoA + Acetyl-CoA. Acetyl-CoA + Butanoyl-CoA <=> CoA + 3-Oxohexanoyl-CoA (R01177, EC 2.3.1.16, 2.3.1.9). Catalysed by acetyl-CoA C-acetyltransferase: B7495_09710; acetyl-CoA acyltransferase: B7495_02665, B7495_09405.
25) Butanoyl-CoA => Crotonoyl-CoA. Butanoyl-CoA + FAD <=> FADH2 + Crotonoyl-CoA (R01175, EC 1.3.3.6). Catalysed by acyl-CoA oxidase: B7495_15385.
26) Crotonoyl-CoA <=> (S)-3-Hydroxybutanoyl-CoA. Reaction R03026. No gene is listed for this step.
27) (S)-3-Hydroxybutanoyl-CoA <=> Acetoacetyl-CoA. Reaction R01975. No gene is listed for this step.
28) Acetoacetyl-CoA <=> Acetyl-CoA. 2 Acetyl-CoA <=> CoA + Acetoacetyl-CoA (R00238, EC 2.3.1.16, 2.3.1.9). Catalysed by acetyl-CoA C-acetyltransferase: B7495_09710; acetyl-CoA acyltransferase: B7495_02665, B7495_09405.

Further reactions
- Hexadecanoic acid <=> Palmitoyl-CoA. ATP + Hexadecanoic acid + CoA <=> AMP + Palmitoyl-CoA + Diphosphate (R01280, EC 6.2.1.3). Catalysed by long-chain-fatty-acid---CoA ligase: B7495_06540, B7495_07620, B7495_16590.
- Glutaryl-CoA => Crotonoyl-CoA. Glutaryl-CoA + FAD <=> FADH2 + Crotonoyl-CoA + CO2 (R02487, EC 1.3.8.6). Catalysed by glutaryl-CoA dehydrogenase: B7495_03145.
- Primary alcohol <=> Aldehyde. Primary alcohol + NAD+ <=> Aldehyde + NADH + H+ (R00623, EC 1.1.1.1). Catalysed by acetaldehyde dehydrogenase / alcohol dehydrogenase: B7495_04520.
- Aldehyde <=> Fatty acid. Aldehyde + NAD+ + H2O <=> Fatty acid + NADH + H+ (R00631, EC 1.2.1.3). Catalysed by aldehyde dehydrogenase (NAD+): B7495_14240.

The pathway described above: Fatty acid degradation - Cryobacterium sp. LW097
KEGG pathway cry00071
Class: Metabolism > Lipid metabolism

Modules complete in this genome
- beta-Oxidation, acyl-CoA synthesis (M00086)
